Pathway: Inositol phosphate metabolism - Anser cygnoides (swan goose)
KEGG pathway acyg00562
Organism: Anser cygnoides (swan goose) (Eukaryotes > Animals > Birds > Anseriformes)
Derived from the reference map by orthology, which does not show that the pathway is active here.
Class: Metabolism > Carbohydrate metabolism

Inositol phosphate metabolism, PI=> PIP2 => Ins(1,4,5)P3 => Ins(1,3,4,5)P4 (module M00130, complete in this genome)
1. 1-Phosphatidyl-D-myo-inositol => 1-Phosphatidyl-1D-myo-inositol 4-phosphate. ATP + 1-Phosphatidyl-D-myo-inositol <=> ADP + 1-Phosphatidyl-1D-myo-inositol 4-phosphate (R03361, EC 2.7.1.67). Catalysed by phosphatidylinositol 4-kinase A: PI4KA (106031273); phosphatidylinositol 4-kinase type 2: PI4K2B (106035871), PI4K2A (106036982); phosphatidylinositol 4-kinase B: PI4KB (106049272).
2. 1-Phosphatidyl-1D-myo-inositol 4-phosphate => 1-Phosphatidyl-D-myo-inositol 4,5-bisphosphate. ATP + 1-Phosphatidyl-1D-myo-inositol 4-phosphate <=> ADP + 1-Phosphatidyl-D-myo-inositol 4,5-bisphosphate (R03469, EC 2.7.1.68). Catalysed by 1-phosphatidylinositol-4-phosphate 5-kinase: PIP5K1B (106044156), PIP5K1C (106045672), 106049273.
3. 1-Phosphatidyl-D-myo-inositol 4,5-bisphosphate => D-myo-Inositol 1,4,5-trisphosphate. 1-Phosphatidyl-D-myo-inositol 4,5-bisphosphate + H2O <=> D-myo-Inositol 1,4,5-trisphosphate + 1,2-Diacyl-sn-glycerol (R03435, EC 3.1.4.11). Catalysed by phosphatidylinositol phospholipase C, gamma-1: 106042207, PLCG1 (106043486); phosphatidylinositol phospholipase C, delta: PLCD1 (106036853), PLCD4 (106039320), PLCD3 (106046916); phosphatidylinositol phospholipase C, beta: PLCB4 (106036606), PLCB1 (106036632), PLCB2 (106047056); phosphatidylinositol phospholipase C, gamma-2: PLCG2 (106044837); phosphatidylinositol phospholipase C, epsilon: PLCE1 (106042534); phosphatidylinositol phospholipase C, zeta: PLCZ1 (106030891); phosphatidylinositol phospholipase C, eta: PLCH1 (106043516), PLCH2 (106044650).
4. D-myo-Inositol 1,4,5-trisphosphate => 1D-myo-Inositol 1,3,4,5-tetrakisphosphate. ATP + D-myo-Inositol 1,4,5-trisphosphate <=> ADP + 1D-myo-Inositol 1,3,4,5-tetrakisphosphate (R03433, EC 2.7.1.127). Catalysed by 1D-myo-inositol-triphosphate 3-kinase: ITPKB (106031632), ITPKA (106040743).

Inositol phosphate metabolism, Ins(1,3,4,5)P4 => Ins(1,3,4)P3 => myo-inositol (module M00131, complete in this genome)
1. 1D-myo-Inositol 1,3,4,5-tetrakisphosphate => 1D-myo-Inositol 1,3,4-trisphosphate. 1D-myo-Inositol 1,3,4,5-tetrakisphosphate + H2O <=> 1D-myo-Inositol 1,3,4-trisphosphate + Orthophosphate (R03430, EC 3.1.3.56). Catalysed by inositol polyphosphate 5-phosphatase INPP5A: INPP5A (106047331); inositol polyphosphate 5-phosphatase INPP5J/K: INPP5K (106041437), INPP5J (106047485).
2. 1D-myo-Inositol 1,3,4-trisphosphate => D-myo-Inositol 3,4-bisphosphate. 1D-myo-Inositol 1,3,4-trisphosphate + H2O <=> D-myo-Inositol 3,4-bisphosphate + Orthophosphate (R03427, EC 3.1.3.57). Catalysed by inositol polyphosphate 1-phosphatase: INPP1 (125181260).
3. D-myo-Inositol 3,4-bisphosphate => 1D-myo-Inositol 3-phosphate. D-myo-Inositol 3,4-bisphosphate + H2O <=> 1D-myo-Inositol 3-phosphate + Orthophosphate (R04372, EC 3.1.3.66). Catalysed by inositol polyphosphate-4-phosphatase: INPP4A (106035699), INPP4B (106046672).
4. 1D-myo-Inositol 3-phosphate => myo-Inositol. 1D-myo-Inositol 3-phosphate + H2O <=> myo-Inositol + Orthophosphate (R01187, EC 3.1.3.25). Catalysed by myo-inositol-1(or 4)-monophosphatase: IMPA1 (106030565), IMPA2 (106034917).

Inositol phosphate metabolism, Ins(1,3,4)P3 => phytate (module M00132, complete in this genome)
1. 1D-myo-Inositol 1,3,4-trisphosphate => 1D-myo-Inositol 1,3,4,6-tetrakisphosphate. ATP + 1D-myo-Inositol 1,3,4-trisphosphate <=> ADP + 1D-myo-Inositol 1,3,4,6-tetrakisphosphate (R03429, EC 2.7.1.159). Catalysed by inositol-1,3,4-trisphosphate 5/6-kinase / inositol-tetrakisphosphate 1-kinase: ITPK1 (106033487).
2. 1D-myo-Inositol 1,3,4,6-tetrakisphosphate => 1D-myo-Inositol 1,3,4,5,6-pentakisphosphate. ATP + 1D-myo-Inositol 1,3,4,6-tetrakisphosphate <=> ADP + 1D-myo-Inositol 1,3,4,5,6-pentakisphosphate (R03478, EC 2.7.1.140). Catalysed by inositol-polyphosphate multikinase: IPMK (106030987).
3. 1D-myo-Inositol 1,3,4,5,6-pentakisphosphate => Phytic acid. Phytic acid + ADP <=> 1D-myo-Inositol 1,3,4,5,6-pentakisphosphate + ATP (R05202, EC 2.7.1.158). Catalysed by inositol-pentakisphosphate 2-kinase: IPPK (106049184).

Further reactions
* 1-Phosphatidyl-D-myo-inositol => Inositol 1-phosphate. 1-Phosphatidyl-D-myo-inositol + H2O <=> Inositol 1-phosphate + 1,2-Diacyl-sn-glycerol (R03332, EC 3.1.4.11, 4.6.1.13). Catalysed by phosphatidylinositol phospholipase C, gamma-1: 106042207, PLCG1; 1-phosphatidylinositol phosphodiesterase: 106041539; phosphatidylinositol phospholipase C, delta: PLCD1, PLCD4, PLCD3; phosphatidylinositol phospholipase C, beta: PLCB4, PLCB1, PLCB2; phosphatidylinositol phospholipase C, gamma-2: PLCG2; phosphatidylinositol phospholipase C, epsilon: PLCE1; phosphatidylinositol phospholipase C, zeta: PLCZ1; phosphatidylinositol phospholipase C, eta: PLCH1, PLCH2.
* Inositol 1-phosphate => myo-Inositol. Inositol 1-phosphate + H2O <=> myo-Inositol + Orthophosphate (R01185, EC 3.1.3.25). Catalysed by myo-inositol-1(or 4)-monophosphatase: IMPA1, IMPA2.
* 3-Oxopropanoate => Acetyl-CoA. 3-Oxopropanoate + CoA + NAD+ <=> Acetyl-CoA + CO2 + NADH + H+ (R00705, EC 1.2.1.18, 1.2.1.27). Catalysed by malonate-semialdehyde dehydrogenase (acetylating) / methylmalonate-semialdehyde dehydrogenase: ALDH6A1 (106038826).
* 3-Oxopropanoate => Acetyl-CoA. 3-Oxopropanoate + CoA + NADP+ <=> Acetyl-CoA + CO2 + NADPH + H+ (R00706, EC 1.2.1.18). Catalysed by malonate-semialdehyde dehydrogenase (acetylating) / methylmalonate-semialdehyde dehydrogenase: ALDH6A1.
* Glycerone phosphate => D-Glyceraldehyde 3-phosphate. D-Glyceraldehyde 3-phosphate <=> Glycerone phosphate (R01015, EC 5.3.1.1). Catalysed by triosephosphate isomerase (TIM): TPI1 (106047827).
* myo-Inositol => D-Glucuronate. myo-Inositol + Oxygen <=> D-Glucuronate + H2O (R01184, EC 1.13.99.1). Catalysed by inositol oxygenase: MIOX (125180758).
* 1-Phosphatidyl-D-myo-inositol => 1-Phosphatidyl-1D-myo-inositol 3-phosphate. ATP + 1-Phosphatidyl-D-myo-inositol <=> ADP + 1-Phosphatidyl-1D-myo-inositol 3-phosphate (R03362, EC 2.7.1.137, 2.7.1.154). Catalysed by phosphatidylinositol 3-kinase: PIK3C3 (106037333); phosphatidylinositol-4-phosphate 3-kinase: PIK3C2G (106030889), PIK3C2A (106033935), PIK3C2B (106041283).
* 1-Phosphatidyl-1D-myo-inositol 3-phosphate => 1-Phosphatidyl-D-myo-inositol. 1-Phosphatidyl-1D-myo-inositol 3-phosphate + H2O <=> 1-Phosphatidyl-D-myo-inositol + Orthophosphate (R03363, EC 3.1.3.64, 3.1.3.67). Catalysed by myotubularin: MTM1 (106037723); phosphatidylinositol-3,4,5-trisphosphate 3-phosphatase and dual-specificity protein phosphatase PTEN: PTEN (106030781).
* Phosphatidylinositol-3,4,5-trisphosphate => 1-Phosphatidyl-D-myo-inositol 4,5-bisphosphate. Phosphatidylinositol-3,4,5-trisphosphate + H2O <=> 1-Phosphatidyl-D-myo-inositol 4,5-bisphosphate + Orthophosphate (R04513, EC 3.1.3.67). Catalysed by phosphatidylinositol-3,4,5-trisphosphate 3-phosphatase and dual-specificity protein phosphatase PTEN: PTEN.
* 1-Phosphatidyl-D-myo-inositol 4,5-bisphosphate => 1-Phosphatidyl-1D-myo-inositol 4-phosphate. 1-Phosphatidyl-D-myo-inositol 4,5-bisphosphate + H2O <=> 1-Phosphatidyl-1D-myo-inositol 4-phosphate + Orthophosphate (R04404, EC 3.1.3.36). Catalysed by inositol polyphosphate 5-phosphatase INPP5B/F: OCRL (106037733), INPP5B (106038058); inositol polyphosphate 5-phosphatase INPP5E: INPP5E (106040740); synaptojanin: SYNJ2 (106034243), SYNJ1 (106043435).
* 1-Phosphatidyl-1D-myo-inositol 4-phosphate => 1-Phosphatidyl-1D-myo-inositol 3,4-bisphosphate. ATP + 1-Phosphatidyl-1D-myo-inositol 4-phosphate <=> ADP + 1-Phosphatidyl-1D-myo-inositol 3,4-bisphosphate (R05795, EC 2.7.1.154). Catalysed by phosphatidylinositol-4-phosphate 3-kinase: PIK3C2G, PIK3C2A, PIK3C2B.
* 1-Phosphatidyl-1D-myo-inositol 3,4-bisphosphate => 1-Phosphatidyl-1D-myo-inositol 3-phosphate. 1-Phosphatidyl-1D-myo-inositol 3,4-bisphosphate + H2O <=> 1-Phosphatidyl-1D-myo-inositol 3-phosphate + Orthophosphate (R07299, EC 3.1.3.66). Catalysed by inositol polyphosphate-4-phosphatase: INPP4A, INPP4B.
* 1-Phosphatidyl-1D-myo-inositol 3-phosphate => 1-Phosphatidyl-1D-myo-inositol 3,5-bisphosphate. ATP + 1-Phosphatidyl-1D-myo-inositol 3-phosphate <=> ADP + 1-Phosphatidyl-1D-myo-inositol 3,5-bisphosphate (R05802, EC 2.7.1.150). Catalysed by 1-phosphatidylinositol-3-phosphate 5-kinase: PIKFYVE (106030055).
* 1-Phosphatidyl-1D-myo-inositol 3,5-bisphosphate => 1-Phosphatidyl-1D-myo-inositol 5-phosphate. 1-Phosphatidyl-1D-myo-inositol 3,5-bisphosphate + H2O <=> 1-Phosphatidyl-1D-myo-inositol 5-phosphate + Orthophosphate (R10928, EC 3.1.3.95). Catalysed by myotubularin: MTM1; myotubularin-related protein 1/2: MTMR2 (106034155), MTMR1 (106037722); myotubularin-related protein 3/4: MTMR4 (106041058), MTMR3 (106049047); myotubularin-related protein 6/7/8: MTMR7 (106035123), MTMR6 (106040394), MTMR8 (106047494); myotubularin-related protein 14: MTMR14 (106045072).
* 1-Phosphatidyl-1D-myo-inositol 5-phosphate => 1-Phosphatidyl-D-myo-inositol 4,5-bisphosphate. ATP + 1-Phosphatidyl-1D-myo-inositol 5-phosphate <=> ADP + 1-Phosphatidyl-D-myo-inositol 4,5-bisphosphate (R05803, EC 2.7.1.149). Catalysed by 1-phosphatidylinositol-5-phosphate 4-kinase: PIP4K2A (106030319), PIP4K2B (106048486), PIP4K2C (136788040).
* 1-Phosphatidyl-D-myo-inositol 4,5-bisphosphate => Phosphatidylinositol-3,4,5-trisphosphate. ATP + 1-Phosphatidyl-D-myo-inositol 4,5-bisphosphate <=> ADP + Phosphatidylinositol-3,4,5-trisphosphate (R04545, EC 2.7.1.153). Catalysed by phosphatidylinositol-4,5-bisphosphate 3-kinase catalytic subunit alpha/beta/delta: PIK3CA (106032026), PIK3CB (106040311), PIK3CD (106044285); phosphatidylinositol-4,5-bisphosphate 3-kinase catalytic subunit gamma: PIK3CG (106042023).
* Phosphatidylinositol-3,4,5-trisphosphate => 1-Phosphatidyl-1D-myo-inositol 3,4-bisphosphate. Phosphatidylinositol-3,4,5-trisphosphate + H2O <=> 1-Phosphatidyl-1D-myo-inositol 3,4-bisphosphate + Orthophosphate (R09827, EC 3.1.3.36, 3.1.3.86). Catalysed by inositol polyphosphate 5-phosphatase INPP5B/F: OCRL, INPP5B; phosphatidylinositol-3,4,5-trisphosphate 5-phosphatase 1: INPP5D (106040262); phosphatidylinositol-3,4,5-trisphosphate 5-phosphatase 2: 106042953, INPPL1 (125180051); inositol polyphosphate 5-phosphatase INPP5E: INPP5E; synaptojanin: SYNJ2, SYNJ1.
* 1-Phosphatidyl-1D-myo-inositol 3,5-bisphosphate => 1-Phosphatidyl-1D-myo-inositol 3-phosphate. 1-Phosphatidyl-1D-myo-inositol 3,5-bisphosphate + H2O <=> 1-Phosphatidyl-1D-myo-inositol 3-phosphate + Orthophosphate (R12124, EC 3.1.3.-). Catalysed by phosphatidylinositol 3,5-bisphosphate 5-phosphatase: FIG4 (106032594).
* 1-Phosphatidyl-1D-myo-inositol 4-phosphate => 1-Phosphatidyl-D-myo-inositol. 1-Phosphatidyl-1D-myo-inositol 4-phosphate + H2O <=> 1-Phosphatidyl-D-myo-inositol + Orthophosphate (R11680, EC 3.1.3.-). Catalysed by phosphatidylinositol 4-phosphatase: SACM1L (106038316); phosphatidylinositol 4-phosphatase: INPP5F (106045215).
* D-myo-Inositol 1,4,5-trisphosphate => 1D-myo-Inositol 1,4-bisphosphate. D-myo-Inositol 1,4,5-trisphosphate + H2O <=> 1D-myo-Inositol 1,4-bisphosphate + Orthophosphate (R03394, EC 3.1.3.56). Catalysed by inositol polyphosphate 5-phosphatase INPP5A: INPP5A; inositol polyphosphate 5-phosphatase INPP5J/K: INPP5K, INPP5J.
* 1D-myo-Inositol 1,4-bisphosphate => myo-Inositol 4-phosphate. 1D-myo-Inositol 1,4-bisphosphate + H2O <=> myo-Inositol 4-phosphate + Orthophosphate (R03393, EC 3.1.3.57). Catalysed by inositol polyphosphate 1-phosphatase: INPP1.
* myo-Inositol 4-phosphate => myo-Inositol. myo-Inositol 4-phosphate + H2O <=> myo-Inositol + Orthophosphate (R01186, EC 3.1.3.25). Catalysed by myo-inositol-1(or 4)-monophosphatase: IMPA1, IMPA2.
* D-myo-Inositol 1,4,5-trisphosphate => 1D-myo-Inositol 1,4,5,6-tetrakisphosphate. ATP + D-myo-Inositol 1,4,5-trisphosphate <=> ADP + 1D-myo-Inositol 1,4,5,6-tetrakisphosphate (R05800, EC 2.7.1.151). Catalysed by inositol-polyphosphate multikinase: IPMK.
* 1D-myo-Inositol 1,4,5,6-tetrakisphosphate => 1D-myo-Inositol 1,3,4,5,6-pentakisphosphate. ATP + 1D-myo-Inositol 1,4,5,6-tetrakisphosphate <=> ADP + 1D-myo-Inositol 1,3,4,5,6-pentakisphosphate (R05801, EC 2.7.1.151). Catalysed by inositol-polyphosphate multikinase: IPMK.
* 1D-myo-Inositol 1,3,4,5-tetrakisphosphate => D-myo-Inositol 1,4,5-trisphosphate. 1D-myo-Inositol 1,3,4,5-tetrakisphosphate + H2O <=> D-myo-Inositol 1,4,5-trisphosphate + Orthophosphate (R03434, EC 3.1.3.62). Catalysed by multiple inositol-polyphosphate phosphatase / 2,3-bisphosphoglycerate 3-phosphatase: MINPP1 (106030215).
* 1D-myo-Inositol 1,3,4-trisphosphate => 1D-myo-Inositol 1,3,4,5-tetrakisphosphate. ATP + 1D-myo-Inositol 1,3,4-trisphosphate <=> ADP + 1D-myo-Inositol 1,3,4,5-tetrakisphosphate (R03428, EC 2.7.1.159). Catalysed by inositol-1,3,4-trisphosphate 5/6-kinase / inositol-tetrakisphosphate 1-kinase: ITPK1.
* Phytic acid => 1-Diphosinositol pentakisphosphate. ATP + Phytic acid <=> ADP + 1-Diphosinositol pentakisphosphate (R05799, EC 2.7.4.24). Catalysed by inositol-hexakisphosphate/diphosphoinositol-pentakisphosphate 1-kinase: PPIP5K2 (106043742), PPIP5K1 (106048657).
* 1-Diphosinositol pentakisphosphate => 1D-myo-Inositol 1,5-bis(diphosphate) 2,3,4,6-tetrakisphosphate. ATP + 1-Diphosinositol pentakisphosphate <=> ADP + 1D-myo-Inositol 1,5-bis(diphosphate) 2,3,4,6-tetrakisphosphate (R10548, EC 2.7.4.21). Catalysed by inositol-hexakisphosphate 5-kinase: IP6K2 (106038069), IP6K3 (106046113), IP6K1 (106048768).
* Phytic acid => 5-PP-InsP5. ATP + Phytic acid <=> ADP + 5-PP-InsP5 (R09087, EC 2.7.4.21). Catalysed by inositol-hexakisphosphate 5-kinase: IP6K2, IP6K3, IP6K1.
* 5-PP-InsP5 => 1D-myo-Inositol 1,5-bis(diphosphate) 2,3,4,6-tetrakisphosphate. ATP + 5-PP-InsP5 <=> ADP + 1D-myo-Inositol 1,5-bis(diphosphate) 2,3,4,6-tetrakisphosphate (R08964, EC 2.7.4.24). Catalysed by inositol-hexakisphosphate/diphosphoinositol-pentakisphosphate 1-kinase: PPIP5K2, PPIP5K1.
* D-myo-Inositol 1,3-bisphosphate => Inositol 1-phosphate. D-myo-Inositol 1,3-bisphosphate + H2O <=> Inositol 1-phosphate + Orthophosphate (R03330, EC 3.1.3.64). Catalysed by myotubularin: MTM1.
* 1D-myo-Inositol 3,4,5,6-tetrakisphosphate <=> 1D-myo-Inositol 1,3,4,5,6-pentakisphosphate. ATP + 1D-myo-Inositol 3,4,5,6-tetrakisphosphate <=> ADP + 1D-myo-Inositol 1,3,4,5,6-pentakisphosphate (R03479, EC 2.7.1.134). Catalysed by inositol-1,3,4-trisphosphate 5/6-kinase / inositol-tetrakisphosphate 1-kinase: ITPK1.
* D-Glucose 6-phosphate <=> 1D-myo-Inositol 3-phosphate (R07324, EC 5.5.1.4). Catalysed by myo-inositol-1-phosphate synthase: ISYNA1 (125180702).

Modules complete in this genome
* Inositol phosphate metabolism, PI=> PIP2 => Ins(1,4,5)P3 => Ins(1,3,4,5)P4 (M00130)
* Inositol phosphate metabolism, Ins(1,3,4,5)P4 => Ins(1,3,4)P3 => myo-inositol (M00131)
* Inositol phosphate metabolism, Ins(1,3,4)P3 => phytate (M00132)
